Chorismate biosynthesis in Euhalothece natronophila Z-M001

Class: Metabolic intermediate biosynthesis. Proteins placed by automatic annotation (unreviewed entries).

Sub-pathway: chorismate from D-erythrose 4-phosphate and phosphoenolpyruvate
Step 2 of 7: 3-dehydroquinate synthase (EC 4.2.3.4). Genes: aroB (FRE64_14585, A0A5B8NRW4)
  7-phospho-2-dehydro-3-deoxy-D-arabino-heptonate = 3-dehydroquinate + phosphate [RHEA:21968]
Step 3 of 7: 3-dehydroquinate dehydratase (EC 4.2.1.10). Genes: aroQ (FRE64_14545, A0A5B8NP61)
  3-dehydroquinate = 3-dehydroshikimate + H2O [RHEA:21096]
Step 4 of 7: shikimate dehydrogenase (NADP(+)) (EC 1.1.1.25). Genes: aroE (FRE64_10140, A0A5B8NQ22)
  shikimate + NADP(+) = 3-dehydroshikimate + NADPH + H(+) [RHEA:17737]
Step 5 of 7: shikimate kinase (EC 2.7.1.71). Genes: aroK (FRE64_04570, A0A5B8NK03)
  shikimate + ATP = 3-phosphoshikimate + ADP + H(+) [RHEA:13121]
Step 6 of 7: 3-phosphoshikimate 1-carboxyvinyltransferase (EC 2.5.1.19). Genes: aroA (FRE64_12560, A0A5B8NR03)
  3-phosphoshikimate + phosphoenolpyruvate = 5-O-(1-carboxyvinyl)-3-phosphoshikimate + phosphate [RHEA:21256]
Step 7 of 7: chorismate synthase (EC 4.2.3.5). Genes: aroC (FRE64_11825, A0A5B8NMS4)
  5-O-(1-carboxyvinyl)-3-phosphoshikimate = chorismate + phosphate [RHEA:21020]
